MapMan bin: Redox homeostasis > controlled reactive oxygen generation > xanthine dehydrogenase
Species: Spirodela polyrhiza
Database: MapMan bin assignment (PLAZA 5.0)
Identifier: 10.1.2
Parent bin: Redox homeostasis > controlled reactive oxygen generation

Genes assigned to this bin (1):
- Spipo4G0068100
